One subsystem of Gut microbiome atlas model msp_0162, a genome-scale metabolic model of unclassified Blautia (metagenomic species pangenome msp_0162): 10 reactions.
The model file names no subsystems; reactions are grouped by the subsystem or pathway that their identifiers have in BiGG, VMH, KEGG or MetaCyc, so a group may be only a fragment of its pathway.

1. 5'-deoxy-5-fluorocytidine aminohydrolase, EC 3.5.4.5
   NH3 + Doxifluridine => H2O + H+ + 5'-Deoxy-5-fluorocytidine  (cytosol)

2. 5,6-dihydro-5-fluorouracil amidohydrolase, EC 3.5.2.2
   H2O + 5-Fluorodihydrouracil => H+ + 2-Fluoro-3-ureidopropionic acid  (cytosol)

3. 5-fluorouridine:phosphate alpha-D-ribosyltransferase, EC 2.4.2.3
   Ribose 1-phosphate + 5-FU <=> Phosphate + H+ + 5-Fluorouridine  (cytosol)

4. ATP:5-fluorouridine 5'-phosphotransferase, EC 2.7.1.48
   ATP + 5-Fluorouridine <=> ADP + 5-Fluorouridine monophosphate  (cytosol)

5. 5-fluorouridine monophosphate:diphosphate, EC 2.4.2.10
   PRPP + 5-FU => PPi + 5-Fluorouridine monophosphate  (cytosol)

6. 6-thioinosine 5'-monophosphate:diphosphate, EC 2.4.2.8
   PRPP + Mercaptopurine <=> PPi + 6-Thioinosine 5'-monophosphate  (cytosol)

7. 6-thioinosine 5'-monophosphate:NAD+ oxidoreductase, EC 1.1.1.205
   H2O + NAD + 6-Thioinosine 5'-monophosphate <=> NADH + H+ + 6-Thioxanthine 5'-monophosphate  (cytosol)

8. 6-methylthiopurine 5'-monophosphate ribonucleotide:diphosphate, EC 2.4.2.8
   PRPP + 6-Methylmercaptopurine => PPi + 6-Methylthioinosine-5'-monophosphate  (cytosol)

9. 6-thioguanosine monophosphate:diphosphate, EC 2.4.2.8
   PRPP + Thioguanine <=> PPi + 6-Thioguanosine monophosphate  (cytosol)

10. 6-thioxanthine 5'-monophosphate:L-glutamine amido-ligase, EC 6.3.5.2
   PPi + AMP + L-Glutamate + H+ + 6-Thioguanosine monophosphate => H2O + ATP + L-Glutamine + 6-Thioxanthine 5'-monophosphate  (cytosol)

Subsystem: Drug metabolism - other enzymes